Tropane, piperidine and pyridine alkaloid biosynthesis - Cucurbita maxima (winter squash)
KEGG pathway cmax00960
Organism: Cucurbita maxima (winter squash) (Eukaryotes > Plants > Eudicots > Cucumber family)
Genes are placed on KEGG's reference pathway by orthology. The organism may not use every step.
Class: Metabolism > Biosynthesis of other secondary metabolites

Reactions
  Cadaverine => 5-Aminopentanal. Cadaverine + H2O + Oxygen <=> 5-Aminopentanal + Ammonia + Hydrogen peroxide (R06740, EC 1.4.3.21). Catalysed by primary-amine oxidase: 111485824, 111491661, 111497663, 111498880, 111498964, 111498965.
  Phenylpyruvate => Phenyllactate. Phenyllactate + NAD+ <=> Phenylpyruvate + NADH + H+ (R01370, EC 1.1.1.237). Catalysed by hydroxyphenylpyruvate reductase: 111488676.
  Phenylpyruvate => Phenyllactate. Phenyllactate + NADP+ <=> Phenylpyruvate + NADPH + H+ (R01371, EC 1.1.1.237). Catalysed by hydroxyphenylpyruvate reductase: 111488676.
  L-Phenylalanine <=> Phenylpyruvate. L-Phenylalanine + 2-Oxoglutarate <=> Phenylpyruvate + L-Glutamate (R00694, EC 2.6.1.1, 2.6.1.5, 2.6.1.9). Catalysed by aspartate aminotransferase, chloroplastic: 111491805, 111496202; tyrosine aminotransferase: 111469691, 111469693, 111469736, 111469919, 111480434; histidinol-phosphate aminotransferase: 111470901, 111477150; aspartate aminotransferase, cytoplasmic: 111476984, 111480790; aspartate aminotransferase, mitochondrial: 111468196, 111478240, 111486028; bifunctional aspartate aminotransferase and glutamate/aspartate-prephenate aminotransferase: 111480013.
  N-Methylputrescine => 1-Methylpyrrolinium. N-Methylputrescine + Oxygen + H+ <=> 1-Methylpyrrolinium + Hydrogen peroxide + Ammonia (R04027, EC 1.4.3.21). Catalysed by primary-amine oxidase: 111485824, 111491661, 111497663, 111498880, 111498964, 111498965.
  Tropinone => Tropine. Tropine + NADP+ <=> Tropinone + NADPH + H+ (R02832, EC 1.1.1.206). Catalysed by tropinone reductase I: 111470275, 111477082, 111482392, 111493193.
  Links Nicotinate and N-Methylnicotinate. S-Adenosyl-L-methionine + Nicotinate <=> S-Adenosyl-L-homocysteine + N-Methylnicotinate (R01721, EC 2.1.1.7). Catalysed by nicotinate N-methyltransferase: 111498706.

Compounds on the reference map, across all species
L-Lysine; L-Phenylalanine; Malonyl-CoA; Putrescine; Phenylpyruvate; Nicotinate; L-Isoleucine; L-Pipecolate; (S)-2,3,4,5-Tetrahydropyridine-2-carboxylate; Tropine; Nicotine; Tropinone; N-Methylnicotinate; Cocaine; Tropate; Atropine; Cadaverine; Piperidine; Scopolamine; L-Hyoscyamine; Pseudotropine; 13-Hydroxylupanine; N-Methylputrescine; 6-Amino-2-oxohexanoate; (6S)-Hydroxyhyoscyamine; Piperine; L-2-Aminoadipate 6-semialdehyde; Delta1-Piperideine-2-carboxylate; 13-(2-Methylcrotonoyl)oxylupanine; Phenyllactate; Senecionine; Retronecine; 1-Methylpyrrolinium; Hygrine; Anabasine; Piperideine; Pelletierine; L-(+)-Anaferine; N-Methylpelletierine; Slaframine; sym-Homospermidine; Cuscohygrine; Nornicotine; Lobeline; Anatabine; Lobelanine; (-)-Sedamine; Swainsonine; Cytisine; Lupanine; Lupinine; (-)-Sparteine; Calystegin A3; Ecgonine; Littorine; Pseudopelletierine; Trachelanthamidine; Ecgonine methyl ester; Pseudoecgonine; Pseudoecgonyl-CoA; Acetyltropine; Acetylpseudotropine; Anatalline; 5-Aminopentanal; Senecionine N-oxide; (R)-Phenyllactyl-CoA; 3,6-Dihydronicotinic acid; 1-Indolizidinone; 3,6-Dihydropyridine; 17-Oxosparteine; Ecgonone methyl ester; 4-(1-Methyl-2-pyrrolidinyl)-3-oxobutanoate; Phenyllactylglucose; Hyoscyamine aldehyde; Ecgonone; Methyl nicotinate; 3-Oxoglutarate

Related pathways
  Lysine biosynthesis; Arginine and proline metabolism; Phenylalanine metabolism; Phenylalanine, tyrosine and tryptophan biosynthesis; Nicotinate and nicotinamide metabolism; Biotin metabolism
